Cell cycle organisation > organellar DNA replication > single-stranded DNA (ssDNA) maintenance
Allium sativum, MapMan bin assignment (PLAZA 5.0)

Identifier: 13.5.5
Parent bin: Cell cycle organisation > organellar DNA replication
Child terms with annotated genes: Cell cycle organisation > organellar DNA replication > single-stranded DNA (ssDNA) maintenance > ssDNA-binding protein (SSB) (4); Cell cycle organisation > organellar DNA replication > single-stranded DNA (ssDNA) maintenance > ssDNA-binding protein (OSB) (4)

Cell cycle organisation > organellar DNA replication > single-stranded DNA (ssDNA) maintenance > ssDNA-binding protein (SSB) (4):
- Asa6G06288
- Asa1G01274
- Asa7G03294
- Asa7G03301

Cell cycle organisation > organellar DNA replication > single-stranded DNA (ssDNA) maintenance > ssDNA-binding protein (OSB) (4):
Asa2G05879 Asa2G01226 Asa6G00916 Asa7G03112
